Aeromonas_bestiarum_S12_bc12__testmultiplegenomes_RAST_fbamodel_SEED_model (TheMEMOLab/SalmonMicrobialGenomeAtlas_SMGA): Fatty Acid Degradation
Organism: Aeromonas bestiarum
12 reactions and 11 genes.
The model file names no subsystems; reactions are grouped by the subsystem or pathway that their identifiers have in BiGG, VMH, KEGG or MetaCyc, so a group may be only a fragment of its pathway.

- 2 Acetyl-CoA -> CoA + Acetoacetyl-CoA in the cytosol_0. Acetyl-CoA:acetyl-CoA C-acetyltransferase (EC 2.3.1.9), encoded by Aeromonas_bestiarum_S12_bc12__testmultiplegenomes.RAST.CDS.2267 or (Aeromonas_bestiarum_S12_bc12__testmultiplegenomes.RAST.CDS.2255 or Aeromonas_bestiarum_S12_bc12__testmultiplegenomes.RAST.CDS.4535 or Aeromonas_bestiarum_S12_bc12__testmultiplegenomes.RAST.CDS.2267) or Aeromonas_bestiarum_S12_bc12__testmultiplegenomes.RAST.CDS.2179.
- NAD + (S)-3-Hydroxybutyryl-CoA <-> NADH + H+ + Acetoacetyl-CoA in the cytosol_0. (S)-3-Hydroxybutanoyl-CoA:NAD+ oxidoreductase (EC 1.1.1.211, 1.1.1.35), encoded by (Aeromonas_bestiarum_S12_bc12__testmultiplegenomes.RAST.CDS.2254 or Aeromonas_bestiarum_S12_bc12__testmultiplegenomes.RAST.CDS.4536) or (Aeromonas_bestiarum_S12_bc12__testmultiplegenomes.RAST.CDS.2352 or Aeromonas_bestiarum_S12_bc12__testmultiplegenomes.RAST.CDS.2254 or Aeromonas_bestiarum_S12_bc12__testmultiplegenomes.RAST.CDS.4536 or Aeromonas_bestiarum_S12_bc12__testmultiplegenomes.RAST.CDS.593).
- (S)-3-Hydroxybutyryl-CoA -> H2O + Crotonyl-CoA in the cytosol_0. (S)-3-Hydroxybutanoyl-CoA hydro-lyase (EC 4.2.1.-, 4.2.1.17, 4.2.1.55), encoded by (Aeromonas_bestiarum_S12_bc12__testmultiplegenomes.RAST.CDS.2352 or Aeromonas_bestiarum_S12_bc12__testmultiplegenomes.RAST.CDS.593 or Aeromonas_bestiarum_S12_bc12__testmultiplegenomes.RAST.CDS.4536 or Aeromonas_bestiarum_S12_bc12__testmultiplegenomes.RAST.CDS.2254) or Aeromonas_bestiarum_S12_bc12__testmultiplegenomes.RAST.CDS.2336.
- Crotonyl-CoA + FADH2 -> FAD + H+ + Butyryl-CoA in the cytosol_0. Butanoyl-CoA:oxygen 2-oxidoreductase (EC 1.3.3.6, 1.3.8.1, 1.3.99.-), encoded by Aeromonas_bestiarum_S12_bc12__testmultiplegenomes.RAST.CDS.3033.
- FAD + H+ + Octanoyl-CoA <-> FADH2 + (2E)-Octenoyl-CoA in the cytosol_0. Octanoyl-CoA:oxygen 2-oxidoreductase (EC 1.3.3.6, 1.3.99.-, 1.3.99.13), encoded by Aeromonas_bestiarum_S12_bc12__testmultiplegenomes.RAST.CDS.3033 or Aeromonas_bestiarum_S12_bc12__testmultiplegenomes.RAST.CDS.2767.
- FAD + H+ + Lauroyl-CoA <-> FADH2 + (2E)-Dodecenoyl-CoA in the cytosol_0. Lauroyl-CoA:(acceptor) 2,3-oxidoreductase (EC 1.3.3.6, 1.3.99.-, 1.3.99.13), encoded by Aeromonas_bestiarum_S12_bc12__testmultiplegenomes.RAST.CDS.3033.
- FAD + H+ + Decanoyl-CoA <-> FADH2 + (2E)-Decenoyl-CoA in the cytosol_0. Decanoyl-CoA:(acceptor) 2,3-oxidoreductase (EC 1.3.3.6, 1.3.99.-, 1.3.99.13), encoded by Aeromonas_bestiarum_S12_bc12__testmultiplegenomes.RAST.CDS.3033 or Aeromonas_bestiarum_S12_bc12__testmultiplegenomes.RAST.CDS.2767.
- FAD + H+ + Glutaryl-CoA -> CO2 + Crotonyl-CoA + FADH2 in the cytosol_0. Glutaryl-CoA:(acceptor) 2,3-oxidoreductase (decarboxylating) (EC 1.3.99.7), encoded by Aeromonas_bestiarum_S12_bc12__testmultiplegenomes.RAST.CDS.3033.
- FAD + H+ + Myristoyl-CoA <-> FADH2 + (2E)-Tetradecenoyl-CoA in the cytosol_0. Tetradecanoyl-CoA:(acceptor) 2,3-oxidoreductase (EC 1.3.3.6, 1.3.99.-, 1.3.99.13), encoded by Aeromonas_bestiarum_S12_bc12__testmultiplegenomes.RAST.CDS.3033 or Aeromonas_bestiarum_S12_bc12__testmultiplegenomes.RAST.CDS.2767.
- (S)-3-Hydroxybutyryl-CoA <-> (R)-3-Hydroxybutanoyl-CoA in the cytosol_0. (S)-3-Hydroxybutanoyl-CoA 3-epimerase (EC 5.1.2.3), encoded by Aeromonas_bestiarum_S12_bc12__testmultiplegenomes.RAST.CDS.4536 or Aeromonas_bestiarum_S12_bc12__testmultiplegenomes.RAST.CDS.2254.
- FAD + H+ + Palmitoyl-CoA <-> FADH2 + (2E)-Hexadecenoyl-CoA in the cytosol_0. Palmitoyl-CoA:oxygen 2-oxidoreductase (EC 1.3.3.6, 1.3.8.9, 1.3.99.-), encoded by Aeromonas_bestiarum_S12_bc12__testmultiplegenomes.RAST.CDS.3033 or Aeromonas_bestiarum_S12_bc12__testmultiplegenomes.RAST.CDS.2767.
- FAD + H+ + Hexanoyl-CoA <-> FADH2 + (2E)-Hexenoyl-CoA in the cytosol_0. Hexanoyl-CoA:(acceptor) 2,3-oxidoreductase (EC 1.3.3.6, 1.3.8.1, 1.3.99.-), encoded by Aeromonas_bestiarum_S12_bc12__testmultiplegenomes.RAST.CDS.3033 or Aeromonas_bestiarum_S12_bc12__testmultiplegenomes.RAST.CDS.2767.